A KEGG organism pathway
Organism: Kribbella qitaiheensis (Prokaryotes > Bacteria > Actinomycetota > Kribbella)
The steps and any description are KEGG's general ones. This genome's genes are matched to them by orthology.

Genes
  F1D05_07615: undecaprenyl/decaprenyl-phosphate alpha-N-acetylglucosaminyl 1-phosphate transferase [K02851; EC 2.7.8.33, 2.7.8.35]
  F1D05_27280: glycosyltransferase family 2 protein [K16557; EC 2.4.-.-]

This pathway is Exopolysaccharide biosynthesis - Kribbella qitaiheensis.
KEGG pathway kqi00543
Class: Metabolism > Glycan biosynthesis and metabolism

Extracellular polysaccharides or exopolysaccharides (EPS) are diverse macromolecules synthesized by microorganisms and secreted into the surrounding environment. Major parts of biofilms for bacterial communities are formed by exopolysaccharides, such as colonic acid, alginate, Psl polysaccharide, poly-N-acetyl-glucosamine and vibrio polysaccharide. Other examples of EPSs include amylovoran and stewartan in plant-pathogenic bacteria, as well as industrially used xanthan.
